One subsystem of EMBL GEMs Thalassobaculum salexigens DSM 19539, a genome-scale metabolic model of Thalassobaculum salexigens DSM 19539: 3 reactions and 5 genes.
The model file names no subsystems; reactions are grouped by the subsystem or pathway that their identifiers have in BiGG, VMH, KEGG or MetaCyc, so a group may be only a fragment of its pathway.

1. Glycerol-3-phosphate dehydrogenase (FAD), EC 1.1.99.5
   FAD + Glycerol 3-phosphate => Dihydroxyacetone phosphate + FADH2  (cytosol)
   Genes: WP_038012988.1 or WP_051244693.1

2. Inositol 2-dehydrogenase, EC 1.1.1.18
   Myo-Inositol + NAD+ => H+ + NADH + 2-Inosose  (cytosol)
   Genes: WP_028792677.1 or WP_028795065.1

3. Pyruvate,phosphate dikinase., EC 2.7.9.1
   ATP + Phosphate + Pyruvate => AMP + H+ + Phosphoenolpyruvate + Diphosphate  (cytosol)
   Genes: WP_028795292.1

Genes: WP_038012988.1, WP_051244693.1, WP_028792677.1, WP_028795065.1, WP_028795292.1

Subsystem: Central Metabolism